Hedgehog signaling pathway - Propithecus coquereli (Coquerel's sifaka)
KEGG pathway pcoq04340
Organism: Propithecus coquereli (Coquerel's sifaka) (Eukaryotes > Animals > Mammals > Primates)
Genes are placed on KEGG's reference pathway by orthology. The organism may not use every step.
Class: Environmental Information Processing > Signal transduction

The Hedgehog (Hh) signaling pathway has numerous roles in the control of cell proliferation, tissue patterning, stem cell maintenance and development. The primary cilium is an important center for transduction of the Hedgehog signal in vertebrates. In Hh's absence, the Ptch receptor localizes to the cilium, where it inhibits Smo activation. Gli proteins are phosphorylated by PKA, CKI and GSK3B and partially degraded into truncated Gli repressor form (GliR) that suppresses Hh target gene transcription in the nucleus. In Hh's presence, Ptch disappears from the cilium, and activated Smo contributes to the translocation of the protein complex Gli, Sufu, Kif7 to ciliary tip, where Gli dissociates from the negative regulator Sufu. The production of Gli activator form (GliA) occurs and the increased nuclear accumulation of GliA results in activation transcription of Hh target genes.

Interactions and regulation (reference wiring, genes placed by orthology):
- PTCH1/PTCH2 inhibits SMO.
- GPR161 activates 3',5'-Cyclic AMP.
- 3',5'-Cyclic AMP activates PRKACA/PRKACB.
- PRKACA/PRKACB binds CSNK1A1L group (CSNK1A1L, CSNK1A1, CSNK1G1, CSNK1G2, CSNK1G3, CSNK1D, 105805276 [CSNK1E]) and GSK3B.
- PRKACA/PRKACB activates GLI1/GLI2/GLI3 by phosphorylation.
- GLI1/GLI2/GLI3 binds SUFU and KIF7.
- IHH/DHH/SHH binds DISP1.
- HHATL inhibits HHAT.
- IQCE binds the complex of EFCAB7 + EVC/EVC2.
- The complex of ARRB1/ARRB2 + KIF3A activates GLI1/GLI2/GLI3.
- KIF3A binds ARRB1/ARRB2.
- ARRB1/ARRB2 binds GPR161.
- HHIP inhibits IHH/DHH/SHH.
- IHH/DHH/SHH activates PTCH1/PTCH2 and GAS1 group (GAS1, LRP2, BOC, CDON).
- PTCH1/PTCH2 binds GAS1 group.
- MEGF8 inhibits SMO.
- MGRN1 inhibits SMO.
- MOSMO inhibits SMO.
- EVC/EVC2 binds SMO.
- SMO inhibits PRKACA/PRKACB.
- SMO binds ARRB1/ARRB2.
- GRK3/GRK2 binds CSNK1A1L group.
- GRK3/GRK2 activates SMO.
- CSNK1A1L group activates SMO by phosphorylation.
- GLI1/GLI2/GLI3 represses expression of GLI1/GLI2/GLI3, PTCH1/PTCH2, HHIP, CCND1/CCND2 and BCL2.
- CUL1 binds FBXW11/BTRC.
- The complex of CUL1 + FBXW11/BTRC ubiquitinates GLI1/GLI2/GLI3.
- SMURF1/SMURF2 ubiquitinates PTCH1/PTCH2.
- The complex of CUL3 + SPOPL/SPOP ubiquitinates SUFU.
- CUL3 binds SPOPL/SPOP.
- The complex of SPOPL/SPOP + CUL3 ubiquitinates GLI1/GLI2/GLI3.
- GLI1/GLI2/GLI3 induces expression of GLI1/GLI2/GLI3, PTCH1/PTCH2, HHIP, CCND1/CCND2 and BCL2.

Genes:
- 105805276: casein kinase I isoform delta-A isoform X1 [K08960; EC 2.7.11.1]
- HHATL (105805384): protein-cysteine N-palmitoyltransferase HHAT-like protein [K24679]
- HHAT (105805443): protein-cysteine N-palmitoyltransferase HHAT isoform X1 [K24678; EC 2.3.1.-]
- SMURF1 (105806029): E3 ubiquitin-protein ligase SMURF1 [K04678; EC 2.3.2.26]
- IQCE (105806088): IQ domain-containing protein E isoform X1 [K24677]
- EFCAB7 (105806290): EF-hand calcium-binding domain-containing protein 7 [K23852]
- GSK3B (105806400): glycogen synthase kinase-3 beta [K03083; EC 2.7.11.26]
- PTCH1 (105806844): protein patched homolog 1 [K06225]
- PRKACA (105807940): cAMP-dependent protein kinase catalytic subunit alpha isoform X1 [K04345; EC 2.7.11.11]
- CUL3 (105808739): cullin-3 [K03869]
- IHH (105808761): indian hedgehog protein [K11989]
- HHIP (105808987): hedgehog-interacting protein [K06231]
- KIF7 (105809842): kinesin-like protein KIF7 [K18806]
- DISP1 (105810130): protein dispatched homolog 1 [K24680]
- CSNK1A1L (105810132): casein kinase I isoform alpha-like [K08957; EC 2.7.11.1]
- GRK3 (105810179): beta-adrenergic receptor kinase 2 [K00910; EC 2.7.11.15]
- GLI2 (105810638): LOW QUALITY PROTEIN: zinc finger protein GLI2 [K16798]
- CSNK1G1 (105810822): casein kinase I isoform gamma-1 isoform X1 [K08958; EC 2.7.11.1]
- MOSMO (105810926): modulator of smoothened protein [K23663]
- BCL2 (105811149): apoptosis regulator Bcl-2 [K02161]
- CSNK1G2 (105811270): casein kinase I isoform gamma-2 [K08958; EC 2.7.11.1]
- ARRB1 (105811510): beta-arrestin-1 isoform X1 [K04439]
- MGRN1 (105813128): LOW QUALITY PROTEIN: E3 ubiquitin-protein ligase MGRN1 [K10604; EC 2.3.2.27]
- PTCH2 (105814052): protein patched homolog 2 isoform X1 [K11101]
- FBXW11 (105814664): F-box/WD repeat-containing protein 11 isoform X1 [K03362]
- DHH (105815367): desert hedgehog protein [K11990]
- SPOPL (105815388): speckle-type POZ protein-like [K10523]
- LRP2 (105815531): low-density lipoprotein receptor-related protein 2 [K06233]
- KIF3A (105816016): kinesin-like protein KIF3A [K10394]
- GLI1 (105816297): zinc finger protein GLI1 isoform X1 [K16797]
- BOC (105816744): brother of CDO isoform X1 [K20020]
- MEGF8 (105817702): multiple epidermal growth factor-like domains protein 8 [K23664]
- SHH (105818206): sonic hedgehog protein [K11988]
- SCUBE2 (105818447): signal peptide, CUB and EGF-like domain-containing protein 2 [K24706]
- GLI3 (105818502): transcriptional activator GLI3 isoform X1 [K06230]
- CSNK1D (105820035): casein kinase I isoform delta isoform X1 [K08959; EC 2.7.11.1]
- GPR161 (105821111): G-protein coupled receptor 161 isoform X1 [K08439]
- CSNK1A1 (105821524): casein kinase I isoform alpha [K08957; EC 2.7.11.1]
- GAS1 (105822396): growth arrest-specific protein 1 [K06232]
- SMURF2 (105822532): E3 ubiquitin-protein ligase SMURF2 [K04678; EC 2.3.2.26]
- CCND2 (105822622): G1/S-specific cyclin-D2 [K10151]
- ARRB2 (105822880): beta-arrestin-2 isoform X1 [K04439]
- PRKACB (105823839): cAMP-dependent protein kinase catalytic subunit beta isoform X1 [K04345; EC 2.7.11.11]
- SPOP (105824061): speckle-type POZ protein [K10523]
- BTRC (105824339): F-box/WD repeat-containing protein 1A [K03362]
- SUFU (105824358): suppressor of fused homolog [K06229]
- CUL1 (105824617): cullin-1 [K03347]
- EVC2 (105825147): limbin [K19608]
- EVC (105825157): ellis-van Creveld syndrome protein [K19605]
- CDON (105826135): cell adhesion molecule-related/down-regulated by oncogenes [K20033]
- CSNK1G3 (105826353): casein kinase I isoform gamma-3 [K08958; EC 2.7.11.1]
- SMO (105826774): smoothened homolog [K06226]
- GRK2 (105827405): beta-adrenergic receptor kinase 1 isoform X1 [K00910; EC 2.7.11.15]
- CCND1 (105827423): G1/S-specific cyclin-D1 isoform X1 [K04503]

Compounds on the reference map, across all species:
3',5'-Cyclic AMP

Related pathways:
- Ubiquitin mediated proteolysis
